Pathway: Sulfur relay system - Candidatus Profftia lariciata
KEGG pathway plar04122
Organism: Candidatus Profftia lariciata (Prokaryotes > Bacteria > Enterobacteria > Profftia)
Derived from the reference map by orthology, which does not show that the pathway is active here.
Class: Genetic Information Processing > Folding, sorting and degradation

Interactions and regulation (reference wiring, genes placed by orthology):
  iscS activates tusA.
  tusA activates tusD.
  tusD activates tusC and tusE.
  tusE activates mnmA by binding.
  tusB activates tusC.

Genes:
  iscS (GII40_00610): Cysteine desulfurase IscS [K04487; EC 2.8.1.7]
  tusA (GII40_00456): Sulfur carrier protein TusA [K04085; EC 2.8.1.-]
  tusB (GII40_00386): Protein TusB [K07237]
  tusC (GII40_00385): Protein TusC [K07236]
  tusD (GII40_00384): Sulfurtransferase TusD [K07235; EC 2.8.1.-]
  [EC:2.8.1.-]
  tusE (GII40_00614): Sulfurtransferase TusE [K11179; EC 2.8.1.-]
  mnmA (GII40_00579): tRNA-specific 2-thiouridylase MnmA [K00566; EC 2.8.1.13]
